Organism: Onishia taeanensis. Proteins placed by automatic annotation (unreviewed entries).

Sub-pathway: AMP from ADP
Step 1 of 1: adenylate kinase (EC 2.7.4.3). Genes: adk (SAMN05216571_102237, A0A1G7PDU2)
  AMP + ATP = 2 ADP [RHEA:12973]

Sub-pathway: AMP from adenine
Step 1 of 1: adenine phosphoribosyltransferase (EC 2.4.2.7). Genes: apt (SAMN05216571_11268, A0A1G7TZR2)
  AMP + diphosphate = 5-phospho-alpha-D-ribose 1-diphosphate + adenine [RHEA:16609]

Pathway: AMP biosynthesis via salvage pathway (purine metabolism) in Onishia taeanensis.
